Pathway: Cationic antimicrobial peptide (CAMP) resistance - Halosquirtibacter xylanolyticus
KEGG pathway hxy01503
Organism: Halosquirtibacter xylanolyticus (Prokaryotes > Bacteria > Bacteroidota > Halosquirtibacter)
Genes are placed on KEGG's reference pathway by orthology. The organism may not use every step.
Only part of this genome's gene assignments is listed here.
Class: Human Diseases > Drug resistance: antimicrobial

Cationic antimicrobial peptides (CAMPs) play an important role in host defense against microbial infection and are key components of the innate immune response. These are found among all classes of life ranging from prokaryotes to humans. In addition to the natural peptides, thousands of synthetic variants have been produced. CAMPs weaken the integrity of the bacterial inner and outer membranes and subsequently kill bacterial cells. On the other hand, bacteria have developed a number of mechanisms against CAMPs. These resistance mechanisms include decreased affinity to CAMPs by substitution of anionic cell surface constituents with cationic molecules; biosynthesis and crosslinking of cell envelope components; external trapping mechanisms that bind or neutralize the CAMPs by direct secretion of proteins, or the release of CAMPs binding molecules from the host cell surface; membrane efflux pumps; and production of peptidases.

[Interactions and regulation (reference wiring, genes placed by orthology)]
K5X82_05370 [acrA] binds K5X82_06035 [tolC].
lpxA activates KDO2-lipid A.

[Genes]
lpxA (K5X82_10640): UDP-N-acetylglucosamine acyltransferase [K00677; EC 2.3.1.129]
K5X82_05370: efflux RND transporter periplasmic adaptor subunit [K03585]
K5X82_06035: TolC family protein [K12340]
